Psph
Organism: Rattus norvegicus (translated from human by orthology)
Evidence: text mining, prediction, high-throughput screens or automatic expansion of pathway diagrams; not curated as such by hand
Identifier: Q5M819
Protein name: Phosphoserine phosphatase

Text-mined or predicted regulation:
- Transcription factors without a cited paper, each regulates transcription of Psph: A0A0G2K7Q3, A6JMJ5, Atf4, Sox10, Sox13, Sox9 [ReMap, DoRothEA confidence D]; A0A8I5ZMQ8, Foxa1, Foxp1, Gata2, Gata3, Hnf4a, Mitf [PAZAR, DoRothEA confidence D]